Gipc2
Organism: Mus musculus (translated from human by orthology)
Evidence: text mining, prediction, high-throughput screens or automatic expansion of pathway diagrams; not curated as such by hand
Identifier: Q9Z2H7
Protein name: PDZ domain-containing protein GIPC2

Text-mined or predicted regulation:
1. Egr1 (Early growth response protein 1) regulates transcription of Gipc2 [PAZAR, DoRothEA confidence D; PMID 20690147]
2. Tal1 (T-cell acute lymphocytic leukemia protein 1 homolog) regulates transcription of Gipc2 [PAZAR, DoRothEA confidence D; PMID 21795385]
3. Tp53 (Cellular tumor antigen p53) regulates transcription of Gipc2 [PAZAR, DoRothEA confidence D; PMID 21394211]
4. Transcription factors without a cited paper, each regulates transcription of Gipc2: Cebpa [ARACNe-GTEx, PAZAR, DoRothEA confidence D]; Ctcf, Ets1, Fos, Foxa1, Gata2, Gata3, Sox2, Stat1 [PAZAR, DoRothEA confidence D]; Hnf4a [ARACNe-GTEx, ENCODE-proximal, JASPAR, PAZAR, DoRothEA confidence B]